# Homologous recombination - Allofrancisella frigidaquae
KEGG pathway afri03440
Organism: Allofrancisella frigidaquae (Prokaryotes > Bacteria > other Gammaproteobacteria > Allofrancisella)
The steps and any description are KEGG's general ones. This genome's genes are matched to them by orthology.
Only part of this genome's gene assignments is listed here.
Class: Genetic Information Processing > Replication and repair

Genes
  pnp (E3E15_05085): polyribonucleotide nucleotidyltransferase [K00962; EC 2.7.7.8]
  ruvC (E3E15_03565): crossover junction endodeoxyribonuclease RuvC [K01159; EC 3.1.21.10]
  dnaB (E3E15_04635): replicative DNA helicase [K02314; EC 5.6.2.3]
  E3E15_03410: DNA primase [K02316; EC 2.7.7.101]
  polA (E3E15_06560): DNA polymerase I [K02335; EC 2.7.7.7]
  dnaE (E3E15_02960): DNA polymerase III subunit alpha [K02337; EC 2.7.7.7]
  E3E15_00010: DNA polymerase III subunit beta [K02338; EC 2.7.7.7]
  E3E15_07765: DNA polymerase III subunit chi [K02339; EC 2.7.7.7]
  holA (E3E15_00915): DNA polymerase III subunit delta [K02340; EC 2.7.7.7]
  E3E15_05320: DNA polymerase III subunit delta' [K02341; EC 2.7.7.7]
  dnaQ (E3E15_03370): DNA polymerase III subunit epsilon [K02342; EC 2.7.7.7]
  dnaX (E3E15_00485): DNA polymerase III subunit gamma/tau [K02343; EC 2.7.7.7]
  ssb (E3E15_07220): single-stranded DNA-binding protein [K03111]
  ruvA (E3E15_03580): Holliday junction branch migration protein RuvA [K03550]
  ruvB (E3E15_03955): Holliday junction branch migration DNA helicase RuvB [K03551; EC 5.6.2.4]
  recA (E3E15_07210): recombinase RecA [K03553]
  E3E15_07215: regulatory protein RecX [K03565]
  recD (E3E15_01655): exodeoxyribonuclease V subunit alpha [K03581; EC 3.1.11.5]
  recB (E3E15_01650): exodeoxyribonuclease V subunit beta [K03582; EC 3.1.11.5]
  recC (E3E15_01990): exodeoxyribonuclease V subunit gamma [K03583; EC 3.1.11.5]
  recO (E3E15_04410): DNA repair protein RecO [K03584]
  recF (E3E15_04370): DNA replication\/repair protein RecF [K03629]
  recN (E3E15_02300): DNA repair protein RecN [K03631]
  E3E15_00980: ATP-dependent DNA helicase RecG [K03655; EC 5.6.2.4]
  E3E15_05680: winged helix-turn-helix transcriptional regulator [K03655; EC 5.6.2.4]
  E3E15_03285: ATP-dependent helicase [K03657; EC 5.6.2.4]
  uvrD (E3E15_06515): DNA helicase II [K03657; EC 5.6.2.4]
  priA (E3E15_07090): primosomal protein N' [K04066; EC 5.6.2.4]
  recR (E3E15_02895): recombination protein RecR [K06187]
  recJ (E3E15_05270): single-stranded-DNA-specific exonuclease RecJ [K07462; EC 3.1.-.-]
  E3E15_02970: AAA family ATPase [K15255; EC 5.6.2.3]
